EMBL GEMs Tistrella mobilis KA081020 065: Pyruvate metabolism
Organism: Tistrella mobilis KA081020 065
10 reactions and 14 genes.
The model file names no subsystems; reactions are grouped by the subsystem or pathway that their identifiers have in BiGG, VMH, KEGG or MetaCyc, so a group may be only a fragment of its pathway.

1. Acetate kinase, EC 2.7.2.15
   Acetate + ATP <-> Acetyl phosphate + ADP  (cytosol)
   Genes: WP_014746083.1

2. Phosphotransacetylase, EC 2.3.1.8
   Acetyl-CoA + Phosphate <-> Acetyl phosphate + Coenzyme A  (cytosol)
   Genes: WP_014746084.1

3. Acetyl-CoA synthetase, EC 6.2.1.1
   Acetate + ATP + Coenzyme A -> Acetyl-CoA + AMP + Diphosphate  (cytosol)
   Genes: WP_014743614.1 or WP_014744141.1 or WP_014744364.1 or WP_014744771.1 or (WP_014744141.1 and WP_041605727.1)

4. Acetaldehyde dehydrogenase (acetylating), EC 1.2.1.10
   Acetaldehyde + Coenzyme A + Nicotinamide adenine dinucleotide <-> Acetyl-CoA + H+ + Nicotinamide adenine dinucleotide - reduced  (cytosol)
   Genes: WP_014744290.1 or WP_014752883.1

5. Acetaldehyde dehydrogenase
   Acetyl-CoA + 2 H+ + 2 Nicotinamide adenine dinucleotide - reduced -> Coenzyme A + Ethanol + 2 Nicotinamide adenine dinucleotide  (cytosol)
   Genes: WP_014744290.1

6. Alcohol dehydrogenase (ethanol), EC 1.1.1.71
   Ethanol + Nicotinamide adenine dinucleotide <-> Acetaldehyde + H+ + Nicotinamide adenine dinucleotide - reduced  (cytosol)
   Genes: K6J18_RS02580 or WP_014744290.1 or WP_014746446.1 or WP_014746974.1

7. Alcohol dehydrogenase  reverse rxn  acetaldehyde   ethanol, EC 1.1.1.71
   Acetaldehyde + H+ + Nicotinamide adenine dinucleotide - reduced -> Ethanol + Nicotinamide adenine dinucleotide  (cytosol)
   Genes: K6J18_RS02580 or WP_014746446.1

8. Succinyl-CoA:acetate CoA transferase, EC 2.8.3.18
   Acetate + Succinyl-CoA <-> Acetyl-CoA + Succinate  (cytosol)
   Genes: WP_086015175.1

9. Aldose reductase (acetol)
   Acetol + H+ + Nicotinamide adenine dinucleotide phosphate - reduced -> (S)-Propane-1,2-diol + Nicotinamide adenine dinucleotide phosphate  (cytosol)

10. D-Lactaldehyde NAD+ oxidoreductase (glutathione-formylating)
   Reduced glutathione + D-Lactaldehyde + Nicotinamide adenine dinucleotide <-> H+ + (R)-S-Lactoylglutathione + Nicotinamide adenine dinucleotide - reduced  (cytosol)
   Genes: WP_014746974.1 or WP_014752762.1